A KEGG organism pathway
Organism: Methanospirillum lacunae (Prokaryotes > Archaea > Methanobacteriota > Methanospirillum)
Genes are placed on KEGG's reference pathway by orthology. The organism may not use every step.
Only part of this genome's gene assignments is listed here.

[Reactions]
  Sirohydrochlorin => Cobalt-sirohydrochlorin. Sirohydrochlorin + Cobalt ion <=> Cobalt-sirohydrochlorin + 2 H+ (R05807, EC 4.99.1.3). Catalysed by sirohydrochlorin cobalto/nickelchelatase: cfbA (ACKUB0_14445).
  Cobalt-sirohydrochlorin => Cobalt-factor III. Cobalt-sirohydrochlorin + S-Adenosyl-L-methionine <=> Cobalt-factor III + S-Adenosyl-L-homocysteine (R05808, EC 2.1.1.151). Catalysed by precorrin-2/cobalt-factor-2 C20-methyltransferase: ACKUB0_04145.
  Precorrin 2 => Precorrin 3A. S-Adenosyl-L-methionine + Precorrin 2 <=> S-Adenosyl-L-homocysteine + Precorrin 3A + H+ (R03948, EC 2.1.1.130). Catalysed by precorrin-2/cobalt-factor-2 C20-methyltransferase: ACKUB0_04145.
  L-Glutamyl-tRNA(Glu) => (S)-4-Amino-5-oxopentanoate. L-Glutamyl-tRNA(Glu) + NADPH + H+ <=> (S)-4-Amino-5-oxopentanoate + tRNA(Glu) + NADP+ (R04109, EC 1.2.1.70). Catalysed by glutamyl-tRNA reductase: hemA (ACKUB0_06925).
  Sirohydrochlorin => Nickel-sirohydrochlorin. Sirohydrochlorin + Nickel(2+) <=> Nickel-sirohydrochlorin + 2 H+ (R11626, EC 4.99.1.11). Catalysed by sirohydrochlorin cobalto/nickelchelatase: cfbA.

The pathway described above: Porphyrin metabolism - Methanospirillum lacunae
KEGG pathway mlaa00860
Class: Metabolism > Metabolism of cofactors and vitamins
